Organism: Grimontia hollisae FDAARGOS 111, genome GCF_001558255.2 (Gammaproteobacteria); 2 of 3 orthologous groups of one pathway present.

- LipA, Lipoate synthase (COG0320; EC 2.8.1.8): AL542_RS13460 (WP_005503681.1, 321 aa)
  [[Fe-S] cluster scaffold protein carrying a second [4Fe-4S](2+) cluster] + N(6)-octanoyl-L-lysyl-[protein] + 2 oxidized [2Fe-2S]-[ferredoxin] + 2 S-adenosyl-L-methionine + 4 H(+) = [[Fe-S] cluster scaffold protein] + N(6)-[(R)-dihydrolipoyl]-L-lysyl-[protein] + 4 Fe(3+) + 2 hydrogen sulfide + 2 5'-deoxyadenosine + 2 L-methionine + 2 reduced [2Fe-2S]-[ferredoxin]
- LipB, Lipoate-protein ligase B (COG0321; EC 2.3.1.181): AL542_RS13465 (WP_040528551.1, 217 aa)
  octanoyl-[ACP] + L-lysyl-[protein] = N(6)-octanoyl-L-lysyl-[protein] + holo-[ACP] + H(+)
Not found in this genome: LplA (COG0095)

Pathway or system: Lipoate biosynthesis.
